A KEGG organism pathway
Organism: Thermotoga maritima MSB8 (Prokaryotes > Bacteria > Thermotogota > Thermotoga)
The steps and any description are KEGG's general ones. This genome's genes are matched to them by orthology.

## Reaction sequence 1
1. D-Fructose 6-phosphate => D-Glucosamine 6-phosphate. L-Glutamine + D-Fructose 6-phosphate <=> L-Glutamate + D-Glucosamine 6-phosphate (R00768, EC 2.6.1.16). Catalysed by glutamine---fructose-6-phosphate transaminase (isomerizing): TM0148, TM0813.
2. D-Glucosamine 6-phosphate <=> alpha-D-Glucosamine 1-phosphate. alpha-D-Glucosamine 1-phosphate <=> D-Glucosamine 6-phosphate (R02060, EC 5.4.2.10). Catalysed by phosphoglucosamine mutase: TM0184.
3. alpha-D-Glucosamine 1-phosphate => N-Acetyl-alpha-D-glucosamine 1-phosphate. Acetyl-CoA + alpha-D-Glucosamine 1-phosphate <=> CoA + N-Acetyl-alpha-D-glucosamine 1-phosphate (R05332, EC 2.3.1.157). Catalysed by bifunctional UDP-N-acetylglucosamine pyrophosphorylase / glucosamine-1-phosphate N-acetyltransferase: TM1629.
4. N-Acetyl-alpha-D-glucosamine 1-phosphate => UDP-N-acetyl-alpha-D-glucosamine. UTP + N-Acetyl-alpha-D-glucosamine 1-phosphate <=> Diphosphate + UDP-N-acetyl-alpha-D-glucosamine (R00416, EC 2.7.7.23). Catalysed by bifunctional UDP-N-acetylglucosamine pyrophosphorylase / glucosamine-1-phosphate N-acetyltransferase: TM1629.
5. UDP-N-acetyl-alpha-D-glucosamine => UDP-N-acetyl-3-(1-carboxyvinyl)-D-glucosamine. Phosphoenolpyruvate + UDP-N-acetyl-alpha-D-glucosamine <=> UDP-N-acetyl-3-(1-carboxyvinyl)-D-glucosamine + Orthophosphate (R00660, EC 2.5.1.7). Catalysed by UDP-N-acetylglucosamine 1-carboxyvinyltransferase: TM0108.
6. UDP-N-acetyl-3-(1-carboxyvinyl)-D-glucosamine => UDP-N-acetylmuramate. UDP-N-acetylmuramate + NAD+ <=> UDP-N-acetyl-3-(1-carboxyvinyl)-D-glucosamine + NADH + H+ (R03191, EC 1.3.1.98). Catalysed by UDP-N-acetylmuramate dehydrogenase: TM1714. Alternatively: UDP-N-acetylmuramate + NADP+ <=> UDP-N-acetyl-3-(1-carboxyvinyl)-D-glucosamine + NADPH + H+ (R03192, EC 1.3.1.98). Catalysed by UDP-N-acetylmuramate dehydrogenase: TM1714.

## Reaction sequence 2
1. D-Fructose 6-phosphate <=> D-Mannose 6-phosphate. D-Mannose 6-phosphate <=> D-Fructose 6-phosphate (R00772, EC 5.3.1.8). Catalysed by mannose-6-phosphate isomerase: TM0736.
2. D-Mannose 6-phosphate <=> D-Mannose 1-phosphate (R01818, EC 5.4.2.8). Catalysed by phosphomannomutase: TM0769.
3. D-Mannose 1-phosphate <=> GDP-mannose. GTP + D-Mannose 1-phosphate <=> Diphosphate + GDP-mannose (R00885, EC 2.7.7.13). Catalysed by mannose-1-phosphate guanylyltransferase: TM1033.

## Reaction sequence 3
1. alpha-D-Galactose => alpha-D-Galactose 1-phosphate. ATP + alpha-D-Galactose <=> ADP + alpha-D-Galactose 1-phosphate (R01092, EC 2.7.1.6). Catalysed by galactokinase: TM1190.
2. alpha-D-Galactose 1-phosphate <=> UDP-alpha-D-galactose. UDP-glucose + alpha-D-Galactose 1-phosphate <=> D-Glucose 1-phosphate + UDP-alpha-D-galactose (R00955, EC 2.7.7.12). Catalysed by UDPglucose--hexose-1-phosphate uridylyltransferase: TM0896, TM1191.

## Further reactions
- alpha-D-Glucose => alpha-D-Glucose 6-phosphate. ATP + alpha-D-Glucose <=> ADP + alpha-D-Glucose 6-phosphate (R01786, EC 2.7.1.2). Catalysed by glucokinase: TM1469.
- UDP-glucose <=> UDP-alpha-D-galactose (R00291, EC 5.1.3.2). Catalysed by UDP-glucose 4-epimerase: TM0509.
- UDP-N-acetyl-alpha-D-glucosamine <=> UDP-N-acetyl-D-mannosamine (R00420, EC 5.1.3.14). Catalysed by UDP-N-acetylglucosamine 2-epimerase (non-hydrolysing): TM1034.
- N-Acetyl-D-glucosamine 6-phosphate => D-Glucosamine 6-phosphate. N-Acetyl-D-glucosamine 6-phosphate + H2O <=> D-Glucosamine 6-phosphate + Acetate (R02059, EC 3.5.1.25). Catalysed by N-acetylglucosamine-6-phosphate deacetylase: TM0814.
- Chitobiose => N-Acetyl-D-glucosamine. Chitobiose + H2O <=> 2 N-Acetyl-D-glucosamine (R00022, EC 3.2.1.52). Catalysed by beta-N-acetylhexosaminidase: TM0809.
- alpha-D-Glucose 6-phosphate <=> beta-D-Fructose 6-phosphate (R02740, EC 5.3.1.9). Catalysed by glucose-6-phosphate isomerase: TM1385.
- alpha-D-Glucose 6-phosphate <=> D-Fructose 6-phosphate (R13199, EC 5.3.1.9). Catalysed by glucose-6-phosphate isomerase: TM1385.
- D-Glucose 1-phosphate <=> ADP-glucose. ATP + D-Glucose 1-phosphate <=> Diphosphate + ADP-glucose (R00948, EC 2.7.7.27). Catalysed by glucose-1-phosphate adenylyltransferase: TM0239, TM0240.
- D-Glucose 1-phosphate => dTDP-glucose. dTTP + D-Glucose 1-phosphate <=> Diphosphate + dTDP-glucose (R02328, EC 2.7.7.24). Catalysed by glucose-1-phosphate thymidylyltransferase: TM0862.
- Arabinan => L-Arabinose. Arabinan + H2O <=> Arabinan + L-Arabinose (R01762, EC 3.2.1.55). Catalysed by alpha-L-arabinofuranosidase: TM0281.
- D-Fructose => D-Fructose 6-phosphate. ATP + D-Fructose <=> ADP + D-Fructose 6-phosphate (R00760, EC 2.7.1.4). Catalysed by fructokinase: TM0296.

## Compounds on the reference map, across all species
UDP-glucose; D-Glucose; UDP-N-acetyl-alpha-D-glucosamine; UDP-alpha-D-galactose; D-Fructose 6-phosphate; D-Fructose; GDP-mannose; D-Glucose 1-phosphate; N-Acetyl-D-glucosamine; D-Mannose; UDP-glucuronate; D-Xylose; UDP-D-xylose; D-Glucuronate; UDP-N-acetyl-D-galactosamine; D-Arabinose; L-Arabinose; alpha-D-Glucose; D-Mannose 6-phosphate; GDP-L-fucose; D-Glucosamine; D-Galacturonate; D-Glucosamine 6-phosphate; N-Acetyl-D-glucosamine 6-phosphate; GDP-glucose; alpha-D-Galactose 1-phosphate; Chitin; ADP-glucose; CDP-glucose; UDP-D-galacturonate; D-Mannose 1-phosphate; N-Acetyl-D-mannosamine; alpha-D-Glucose 6-phosphate; Pectin; Chitosan; dTDP-glucose; UDP-L-arabinose; GDP-D-mannuronate; alpha-D-Galactose; L-Fucose; UDP-N-acetylmuramate; N-Acetyl-D-galactosamine; UDP-N-acetyl-D-mannosamine; UDP-apiose; Chitobiose; D-Galactosamine; GDP-L-galactose; 1,4-beta-D-Xylan; Arabinan; N-Acetylmuramate; L-Fucose 1-phosphate; UDP-alpha-D-galactofuranose; alpha-D-Xylose 1-phosphate; beta-L-Arabinose 1-phosphate; 1-Phospho-alpha-D-galacturonate; N-Acetyl-D-mannosamine 6-phosphate; N-Acetyl-alpha-D-glucosamine 1-phosphate; UDP-N-acetyl-3-(1-carboxyvinyl)-D-glucosamine; D-Glucuronate 1-phosphate; D-Glucosaminide; alpha-D-Glucosamine 1-phosphate; N-Acetyl-D-galactosamine 6-phosphate; D-Galactosamine 6-phosphate; UDP-6-sulfoquinovose; GDP-L-gulose; alpha-D-Arabinopyranose 1-phosphate; N-Acetylmuramic acid 6-phosphate; GDP-D-arabinopyranose; N-Acetyl-alpha-D-galactosamine 1-phosphate; UDP-L-arabinofuranose; 1,6-Anhydro-N-acetyl-beta-muramate; N-Acetylmuramic acid alpha-1-phosphate; alpha-D-Galactosamine 1-phosphate

This pathway is Amino sugar and nucleotide sugar metabolism - Thermotoga maritima MSB8.
KEGG pathway tma00520
Class: Metabolism > Glycan biosynthesis and metabolism

## Modules complete in this genome
- UDP-Gal biosynthesis, Gal => UDP-Gal (M00554)
- UDP-GlcNAc biosynthesis, prokaryotes, Fru-6P => UDP-GlcNAc (M00909)
- UDP-MurNAc biosynthesis, Fru-6P => UDP-MurNAc (M00995)
- GDP-Man biosynthesis, Fru-6P => GDP-Man (M01000)

## Related pathways
- Glycolysis / Gluconeogenesis; Pentose and glucuronate interconversions; Fructose and mannose metabolism; Galactose metabolism; Ascorbate and aldarate metabolism; Starch and sucrose metabolism; Streptomycin biosynthesis; Biosynthesis of various nucleotide sugars; Peptidoglycan biosynthesis
